Maturity onset diabetes of the young - Phodopus roborovskii (desert hamster)
KEGG pathway prob04950
Organism: Phodopus roborovskii (desert hamster) (Eukaryotes > Animals > Mammals > Rodents)
Derived from the reference map by orthology, which does not show that the pathway is active here.
Class: Human Diseases > Endocrine and metabolic disease

Interactions and regulation (reference wiring, genes placed by orthology)
* Hhex acts indirectly on Pdx1.
* Pdx1 induces expression of 127221242 [NR5A2].
* Mnx1 acts indirectly on Pdx1.
* Onecut1 induces expression of Pdx1.
* Onecut1 induces expression of Hnf1b and Neurog3.
* Neurog3 induces expression of Nkx2-2, Pax6, Pax4 and Neurod1.
* Nkx2-2 acts indirectly on Nkx6-1.
* Hes1/127226887 [HES1] inhibits Neurog3.
* Foxa2 induces expression of Pdx1.
* Pdx1 induces expression of Nkx6-1 and Hnf4a.
* Hnf4a induces expression of Pklr and Slc2a2.
* Mafa induces expression of Pdx1.
* Pax6 induces expression of Pdx1, Iapp and Gck.
* Hnf1a induces expression of Hnf4a, Hnf4g and Foxa3.
* Nkx2-2 induces expression of Gck and Iapp.
* Neurod1 induces expression of Gck and Iapp.

Genes
* 127226887: hairy and enhancer of split 1 [K06054]
* Hes1 (127227041): hairy and enhancer of split 1 [K06054]
* Hnf4a (127224047): hepatocyte nuclear factor 4-alpha [K07292]
* Slc2a2 (127223358): solute carrier family 2, facilitated glucose transporter member 2 [K07593]
* Pdx1 (127237244): insulin promoter factor 1 [K07594]
* Mafa (127225659): transcription factor MAFA [K07595]
* Hhex (127233225): homeobox protein HEX [K08024]
* Mnx1 (127235658): homeobox protein HB9 [K08025]
* Onecut1 (127231976): one cut domain, family member 1 (hepatocyte nuclear factor 6) [K08026]
* 127221242: nuclear receptor subfamily 5 group A member 2 [K08027]
* Neurog3 (127224017): neurogenin 3 [K08028]
* Nkx2-2 (127221334): homeobox protein Nkx-2.2 [K08029]
* Nkx6-1 (127232203): homeobox protein Nkx-6.1 [K08030]
* Pax6 (127222160): paired box protein 6 [K08031]
* Pax4 (127215452): paired box protein 4 [K08032]
* Neurod1 (127222366): neurogenic differentiation factor 1 [K08033]
* Hnf1b (127219718): transcription factor 2, hepatocyte nuclear factor 1-beta [K08034]
* Foxa2 (127221328): forkhead box protein A2, hepatocyte nuclear factor 3-beta [K08035]
* Hnf1a (127215996): transcription factor 1, hepatocyte nuclear factor 1-alpha [K08036]
* Hnf4g (127233264): hepatocyte nuclear factor 4-gamma [K08037]
* Foxa3 (127238557): forkhead box protein A3, hepatocyte nuclear factor 3-gamma [K08038]
* Iapp (127213141): islet amyloid polypeptide [K08039]
* Bhlha15 (127237161): class A basic helix-loop-helix protein 15 [K08040]
* Pklr (127232814): pyruvate kinase PKLR isoform X1 [K12406; EC 2.7.1.40]
* Gck (127233921): hexokinase-4 isoform X1 [K12407; EC 2.7.1.2]
* Rfx6 (127215220): regulatory factor X 6 [K19521]
